Cell wall organisation > lignin > monolignol glycosylation and deglycosylation > coniferin beta-glucosidase
Gossypium hirsutum, MapMan bin assignment (PLAZA 5.0)

Identifier: 21.6.3.2
Parent bin: Cell wall organisation > lignin > monolignol glycosylation and deglycosylation

Genes assigned to this bin (11):
- Gohir.A06G146900
- Gohir.A06G147000
- Gohir.A10G014300
- Gohir.A10G014500
- Gohir.A13G144800
- Gohir.D06G152701
- Gohir.D06G152800
- Gohir.D10G014300
- Gohir.D10G014400
- Gohir.D10G014500
- Gohir.D13G149600
